CTP biosynthesis via de novo pathway in Oceanibacterium hippocampi

Class: Pyrimidine metabolism. Proteins placed by automatic annotation (unreviewed entries).

Sub-pathway: UDP from UMP (UMPK route)
Step 1 of 1: UMP kinase (EC 2.7.4.22). Genes: pyrH (OCH7691_02275, A0A1Y5T2C0)
  UMP + ATP = UDP + ADP [RHEA:24400]

Sub-pathway: CTP from UDP
Step 2 of 2: CTP synthase (glutamine hydrolyzing) (EC 6.3.4.2). Genes: pyrG (OCH7691_02304, A0A1Y5T2H4)
  UTP + L-glutamine + ATP + H2O = CTP + L-glutamate + ADP + phosphate + 2 H(+) [RHEA:26426]
  UTP + NH4(+) + ATP = CTP + ADP + phosphate + 2 H(+) [RHEA:16597]
  L-glutamine + H2O = L-glutamate + NH4(+) [RHEA:15889]
